Arachidonic acid metabolism in Mycolicibacterium canariasense
Subsystem of 228230.4 (emmamglass/ProbioticsAndWomensHealth), a genome-scale metabolic model of Mycolicibacterium canariasense. It holds 7 reactions and 4 genes.
The model file names no subsystems; reactions are grouped by the subsystem or pathway that their identifiers have in BiGG, VMH, KEGG or MetaCyc, so a group may be only a fragment of its pathway.
Identifiers like tbh:Tbon_07320 are KEGG genes, often of other species, which seem to stand in for this genome's matching genes.

1. 5,6-EET hydrolase, EC 3.3.2.10
   5,6-DHET → 5,6-EET + H2O  (cytosol)
   Genes: tbh:Tbon_07320 or haa:A5892_09075

2. 11,12-EET hydrolase, EC 3.3.2.10
   11,12-DHET → 11,12-EET + H2O  (cytosol)
   Genes: tbh:Tbon_07320 or haa:A5892_09075

3. 8,9-EET hydrolase, EC 3.3.2.10
   8,9-DHET → 8,9-EET + H2O  (cytosol)
   Genes: tbh:Tbon_07320 or haa:A5892_09075

4. 14,15-EET hydrolase, EC 3.3.2.10
   14,15-DHET → 14,15-EET + H2O  (cytosol)
   Genes: tbh:Tbon_07320 or haa:A5892_09075

5. Glutathione: 15-HPETE oxidoreductase, EC 1.11.1.9
   15(S)-HPETE + 2 GSH → Oxidized glutathione + 15(S)-HETE + H2O  (cytosol)
   Genes: mit:OCO_39630

6. Glutathione: 5-HPETE oxidoreductase, EC 1.11.1.9
   5(S)-HPETE + 2 GSH → 5-HETE + H2O + Oxidized glutathione  (cytosol)
   Genes: mit:OCO_39630

7. (5Z,13E)-(15S)-9alpha,11alpha,15-trihydroxyprosta-5,13-, EC 1.1.1.184, 1.1.1.189
   Dinoprostone + NADPH + H+ ⇌ PGF2a + NADP  (cytosol)
   Genes: cfus:CYFUS_001424

Genes: tbh:Tbon_07320, haa:A5892_09075, mit:OCO_39630, cfus:CYFUS_001424